Pathway: Terpenoid backbone biosynthesis - Planococcus sp. Y42
KEGG pathway pmar00900
Organism: Planococcus sp. Y42 (Prokaryotes > Bacteria > Bacilli > Planococcus)
Genes are placed on KEGG's reference pathway by orthology. The organism may not use every step.
Class: Metabolism > Metabolism of terpenoids and polyketides

Terpenoids, also known as isoprenoids, are a large class of natural products consisting of isoprene (C5) units. There are two biosynthetic pathways, the mevalonate pathway and the non-mevalonate pathway or the MEP/DOXP pathway, for the terpenoid building blocks: isopentenyl diphosphate (IPP) and dimethylallyl diphosphate (DMAPP). The action of prenyltransferases then generates higher-order building blocks: geranyl diphosphate (GPP), farsenyl diphosphate (FPP), and geranylgeranyl diphosphate (GGPP), which are the precursors of monoterpenoids (C10), sesquiterpenoids (C15), and diterpenoids (C20), respectively. Condensation of these building blocks gives rise to the precursors of sterols (C30) and carotenoids (C40). The MEP/DOXP pathway is absent in higher animals and fungi, but in green plants the MEP/DOXP and mevalonate pathways co-exist in separate cellular compartments. The MEP/DOXP pathway, operating in the plastids, is responsible for the formation of essential oil monoterpenes and linalyl acetate, some sesquiterpenes, diterpenes, and carotenoids and phytol. The mevalonate pathway, operating in the cytosol, gives rise to triterpenes, sterols, and most sesquiterpenes.

[C5 isoprenoid biosynthesis, non-mevalonate pathway (module M00096, partly present)]
(1) D-Glyceraldehyde 3-phosphate + Pyruvate <=> 1-Deoxy-D-xylulose 5-phosphate. Pyruvate + D-Glyceraldehyde 3-phosphate <=> 1-Deoxy-D-xylulose 5-phosphate + CO2 (R05636, EC 2.2.1.7). Catalysed by 1-deoxy-D-xylulose-5-phosphate synthase: B0X71_07925.
(2) 1-Deoxy-D-xylulose 5-phosphate => 2-C-Methyl-D-erythritol 4-phosphate. 2-C-Methyl-D-erythritol 4-phosphate + NADP+ <=> 1-Deoxy-D-xylulose 5-phosphate + NADPH + H+ (R05688, EC 1.1.1.267). Catalysed by 1-deoxy-D-xylulose-5-phosphate reductoisomerase: B0X71_11950.
(3) 2-C-Methyl-D-erythritol 4-phosphate => 4-(Cytidine 5'-diphospho)-2-C-methyl-D-erythritol. 2-C-Methyl-D-erythritol 4-phosphate + CTP <=> 4-(Cytidine 5'-diphospho)-2-C-methyl-D-erythritol + Diphosphate (R05633, EC 2.7.7.60). Catalysed by 2-C-methyl-D-erythritol 4-phosphate cytidylyltransferase: B0X71_00455.
(4) 4-(Cytidine 5'-diphospho)-2-C-methyl-D-erythritol => 2-Phospho-4-(cytidine 5'-diphospho)-2-C-methyl-D-erythritol. 4-(Cytidine 5'-diphospho)-2-C-methyl-D-erythritol + ATP <=> 2-Phospho-4-(cytidine 5'-diphospho)-2-C-methyl-D-erythritol + ADP (R05634, EC 2.7.1.148). Catalysed by 4-diphosphocytidyl-2-C-methyl-D-erythritol kinase: B0X71_00215.
(5) 2-Phospho-4-(cytidine 5'-diphospho)-2-C-methyl-D-erythritol => 2-C-Methyl-D-erythritol 2,4-cyclodiphosphate. 2-Phospho-4-(cytidine 5'-diphospho)-2-C-methyl-D-erythritol <=> 2-C-Methyl-D-erythritol 2,4-cyclodiphosphate + CMP (R05637, EC 4.6.1.12). Catalysed by 2-C-methyl-D-erythritol 2,4-cyclodiphosphate synthase: B0X71_00460.
(6) 2-C-Methyl-D-erythritol 2,4-cyclodiphosphate => 1-Hydroxy-2-methyl-2-butenyl 4-diphosphate. 2-C-Methyl-D-erythritol 2,4-cyclodiphosphate + 2 Reduced ferredoxin <=> 1-Hydroxy-2-methyl-2-butenyl 4-diphosphate + H2O + 2 Oxidized ferredoxin (R08689, EC 1.17.7.1). Catalysed by (E)-4-hydroxy-3-methylbut-2-enyl-diphosphate synthase: B0X71_07735. Alternatively: 1-Hydroxy-2-methyl-2-butenyl 4-diphosphate + H2O + Oxidized flavodoxin <=> 2-C-Methyl-D-erythritol 2,4-cyclodiphosphate + Reduced flavodoxin (R10859, EC 1.17.7.3). Catalysed by (E)-4-hydroxy-3-methylbut-2-enyl-diphosphate synthase: B0X71_07735.
(7) 1-Hydroxy-2-methyl-2-butenyl 4-diphosphate => Isopentenyl diphosphate. 1-Hydroxy-2-methyl-2-butenyl 4-diphosphate + 2 Reduced ferredoxin + 2 H+ <=> Isopentenyl diphosphate + 2 Oxidized ferredoxin + H2O (R05884, EC 1.17.7.4). Catalysed by 4-hydroxy-3-methylbut-2-en-1-yl diphosphate reductase: B0X71_07700.
(8) Isopentenyl diphosphate <=> Dimethylallyl diphosphate. Reaction R01123. No gene is listed for this step.

[C10-C20 isoprenoid biosynthesis, bacteria (module M00364, partly present)]
(1) Dimethylallyl diphosphate + Isopentenyl diphosphate => Geranyl diphosphate. Dimethylallyl diphosphate + Isopentenyl diphosphate <=> Diphosphate + Geranyl diphosphate (R01658, EC 2.5.1.1). Catalysed by geranylgeranyl diphosphate synthase, type II: B0X71_07920.
(2) Geranyl diphosphate + Isopentenyl diphosphate => trans,trans-Farnesyl diphosphate. Geranyl diphosphate + Isopentenyl diphosphate <=> Diphosphate + trans,trans-Farnesyl diphosphate (R02003, EC 2.5.1.10). Catalysed by geranylgeranyl diphosphate synthase, type II: B0X71_07920.
(3) trans,trans-Farnesyl diphosphate + Isopentenyl diphosphate => Geranylgeranyl diphosphate. trans,trans-Farnesyl diphosphate + Isopentenyl diphosphate <=> Diphosphate + Geranylgeranyl diphosphate (R02061, EC 2.5.1.29). Catalysed by geranylgeranyl diphosphate synthase, type II: B0X71_07920.

[Further reactions]
* Acetyl-CoA <=> Acetoacetyl-CoA. 2 Acetyl-CoA <=> CoA + Acetoacetyl-CoA (R00238, EC 2.3.1.9). Catalysed by acetyl-CoA C-acetyltransferase: B0X71_15165, B0X71_13830, B0X71_17035, B0X71_17350, B0X71_11660.
* 1-Hydroxy-2-methyl-2-butenyl 4-diphosphate => Dimethylallyl diphosphate. Dimethylallyl diphosphate + 2 Oxidized ferredoxin + H2O <=> 1-Hydroxy-2-methyl-2-butenyl 4-diphosphate + 2 Reduced ferredoxin + 2 H+ (R08210, EC 1.17.7.4). Catalysed by 4-hydroxy-3-methylbut-2-en-1-yl diphosphate reductase: B0X71_07700.
* trans,trans-Farnesyl diphosphate => di-trans,poly-cis-Undecaprenyl diphosphate. trans,trans-Farnesyl diphosphate + 8 Isopentenyl diphosphate <=> di-trans,poly-cis-Undecaprenyl diphosphate + 8 Diphosphate (R06447, EC 2.5.1.31). Catalysed by undecaprenyl diphosphate synthase: B0X71_11960, B0X71_20500.
* trans,trans-Farnesyl diphosphate => all-trans-Heptaprenyl diphosphate. trans,trans-Farnesyl diphosphate + 4 Isopentenyl diphosphate <=> all-trans-Heptaprenyl diphosphate + 4 Diphosphate (R09247, EC 2.5.1.30). Catalysed by heptaprenyl diphosphate synthase component 1: B0X71_11460; heptaprenyl diphosphate synthase component 2: B0X71_11450.

[Compounds on the reference map, across all species]
Pyruvate; Acetyl-CoA; D-Glyceraldehyde 3-phosphate; Isopentenyl diphosphate; Dimethylallyl diphosphate; Acetoacetyl-CoA; Geranyl diphosphate; Geranylgeranyl diphosphate; (S)-3-Hydroxy-3-methylglutaryl-CoA; (R)-Mevalonate; trans,trans-Farnesyl diphosphate; (R)-5-Phosphomevalonate; (2E,6E)-Farnesol; (R)-5-Diphosphomevalonate; all-trans-Hexaprenyl diphosphate; cis-1,4-Polyisoprene; 2-trans,6-trans-Farnesal; all-trans-Nonaprenyl diphosphate; all-trans-Octaprenyl diphosphate; all-trans-Heptaprenyl diphosphate; Protein C-terminal S-farnesyl-L-cysteine; di-trans,poly-cis-Undecaprenyl diphosphate; Protein C-terminal S-farnesyl-L-cysteine methyl ester; Phytyl diphosphate; ditrans,polycis-Polyprenyl diphosphate; Polyprenol; 2-C-Methyl-D-erythritol 4-phosphate; 4-(Cytidine 5'-diphospho)-2-C-methyl-D-erythritol; 2-Phospho-4-(cytidine 5'-diphospho)-2-C-methyl-D-erythritol; 1-Deoxy-D-xylulose 5-phosphate; 2-C-Methyl-D-erythritol 2,4-cyclodiphosphate; 1-Hydroxy-2-methyl-2-butenyl 4-diphosphate; Isoprene; 2-cis,6-trans-Farnesyl diphosphate; all-trans-Decaprenyl diphosphate; trans,octacis-Decaprenyl diphosphate; Farnesylcysteine; 2-cis,6-cis-Farnesyl diphosphate; tritrans,heptacis-Undecaprenyl diphosphate; trans,polycis-Polyprenyl diphosphate; S-Farnesyl protein; trans,trans-Farnesyl phosphate; Isopentenyl phosphate; (R)-Mevalonate 3-phosphate; (R)-Mevalonate 3,5-bisphosphate; trans-Anhydromevalonate 5-phosphate

[Related pathways]
* Glycolysis / Gluconeogenesis; Steroid biosynthesis; Ubiquinone and other terpenoid-quinone biosynthesis; Cysteine and methionine metabolism; Carotenoid biosynthesis; Sesquiterpenoid and triterpenoid biosynthesis
